Tetrahydrofolate biosynthesis in Escherichia coli

Class: Cofactor biosynthesis. Proteins placed by automatic annotation (unreviewed entries).

Sub-pathway: 7,8-dihydrofolate from 2-amino-4-hydroxy-6-hydroxymethyl-7,8-dihydropteridine diphosphate and 4-aminobenzoate
Step 1 of 2: dihydropteroate synthase (EC 2.5.1.15). Genes: SulI (IPF_182, B1VCG2), sul2 (B6R15_005312, B7JCH4), sul1 (G9HXG6), I3RY95, sul1 (AZ95_0022, Q4GY13), Q52352, folP (ABE91_009790, Q547K0), sulII (AWP47_03040, Q6UUU7), sul3 (BGZ_00063, Q8GJ22), A0A0G4DCR2, sul3 (A0A160HQ29), sul2 (A0A173GLY4)
  (7,8-dihydropterin-6-yl)methyl diphosphate + 4-aminobenzoate = 7,8-dihydropteroate + diphosphate [RHEA:19949]

Sub-pathway: 5,6,7,8-tetrahydrofolate from 7,8-dihydrofolate
Step 1 of 1: dihydrofolate reductase (EC 1.5.1.3). Genes: dfr2d (B0FMU1), dfrA12 (B2ZF14), tnpA (A2J79_001453, C3TR70), dfrA26 (Q05GI2), dfrII (Q4VDP1), dfr22 (Q701L3), dfr2a (Q79CI3), dfrB2 (Q79D79), dfrA12 (B6R15_004946, Q79DQ2), dfrA35 (A0A218N469)
  (6S)-5,6,7,8-tetrahydrofolate + NADP(+) = 7,8-dihydrofolate + NADPH + H(+) [RHEA:15009]

Not placed at a step:
Other members. Genes: dfrA1 (A9QKP8), dfrA17 (B0BL08), dhfr1 (B0FMU6), dfrA27 (BK300_24440, B2ZNP4), dfrA14 (B6SCG1), dfrA14 (EAI46_26315, F8T8W2), dhfrXIII (G3JVJ4), H6V8Z3, dhfrA7 (H9A9G2), dfrA14 (RCS53_P0036, L0R3I0), dhfrV (Q1RPN7), Q2XPQ8, dfrA24 (Q3V4E4), dhfrIb (Q46750), dfrAI (Q4U1X9), dfrV (BGZ_00012, Q546J2), dfr VII (Q549W7), dfrA3b (Q5D6W5), dfr16 (Q5D6X1), dfrA7 (Q5DUC2), dfr17 (Q5PSM7), dhfr (Q705A0), dhfrI (BK300_26005, Q79IE7), dhfrI (BANRA_04783, Q7AJI2), dfrA17 (CWS33_26355, Q7BPP7), dhfrI (AWP47_03080, Q83ZP6), dfr16 (RCS54_P0044, Q934B2), dfrI (Q937J0), dfrA14 (G3V95_26090, Q93MZ2), dfr1 (Q9RM44), dfrA14 (TUM18780_46370, T2FM88), dfrA12 (A0A0A0RRZ7), dfrA10 (A0A172UXD7), delta dfrA17 (A0A193CHQ5), dfrA29 (A0A193CHQ8), A0A2L0A081, A0A2L0A0C7, A0A2Z5GD68, A0A345BDX6, A0A345BDY2
